L-histidine biosynthesis in Zygosaccharomyces mellis

Class: Amino-acid biosynthesis. Proteins placed by automatic annotation (unreviewed entries).

Sub-pathway: L-histidine from 5-phospho-alpha-D-ribose 1-diphosphate
Step 1 of 9: ATP phosphoribosyltransferase (EC 2.4.2.17). Genes: HIS1 (ZYGM_004673, A0A4C2E2R4)
  1-(5-phospho-beta-D-ribosyl)-ATP + diphosphate = 5-phospho-alpha-D-ribose 1-diphosphate + ATP [RHEA:18473]
Step 3 of 9: phosphoribosyl-AMP cyclohydrolase (EC 3.5.4.19); phosphoribosyl-ATP diphosphatase (EC 3.6.1.31); histidinol dehydrogenase (EC 1.1.1.23). Genes: HIS4 (ZYGM_003018, A0A4C2ECX0)
  1-(5-phospho-beta-D-ribosyl)-5'-AMP + H2O = 1-(5-phospho-beta-D-ribosyl)-5-[(5-phospho-beta-D-ribosylamino)methylideneamino]imidazole-4-carboxamide [RHEA:20049]
  1-(5-phospho-beta-D-ribosyl)-ATP + H2O = 1-(5-phospho-beta-D-ribosyl)-5'-AMP + diphosphate + H(+) [RHEA:22828]
  L-histidinol + 2 NAD(+) + H2O = L-histidine + 2 NADH + 3 H(+) [RHEA:20641]
Step 4 of 9: 1-(5-phosphoribosyl)-5-[(5-phosphoribosylamino)methylideneamino]imidazole-4-carboxamide isomerase (EC 5.3.1.16). Genes: HIS6 (ZYGM_004474, A0A4C2E2M6)
  1-(5-phospho-beta-D-ribosyl)-5-[(5-phospho-beta-D-ribosylamino)methylideneamino]imidazole-4-carboxamide = 5-[(5-phospho-1-deoxy-D-ribulos-1-ylimino)methylamino]-1-(5-phospho-beta-D-ribosyl)imidazole-4-carboxamide [RHEA:15469]
Step 5 of 9: imidazole glycerol-phosphate synthase (EC 4.3.2.10); glutaminase (EC 3.5.1.2). Genes: HIS7 (ZYGM_002358, A0A4C2EER9)
  5-[(5-phospho-1-deoxy-D-ribulos-1-ylimino)methylamino]-1-(5-phospho-beta-D-ribosyl)imidazole-4-carboxamide + L-glutamine = D-erythro-1-(imidazol-4-yl)glycerol 3-phosphate + 5-amino-1-(5-phospho-beta-D-ribosyl)imidazole-4-carboxamide + L-glutamate + H(+) [RHEA:24793]
  L-glutamine + H2O = L-glutamate + NH4(+) [RHEA:15889]
Step 6 of 9: imidazoleglycerol-phosphate dehydratase (EC 4.2.1.19). Genes: his3 (D6CIW3), HIS3 (ZYGM_002734, A0A4C2EAC5)
  D-erythro-1-(imidazol-4-yl)glycerol 3-phosphate = 3-(imidazol-4-yl)-2-oxopropyl phosphate + H2O [RHEA:11040]
Step 8 of 9: histidinol-phosphatase (EC 3.1.3.15). Genes: HIS2 (ZYGM_000825, A0A4C2EAC4)
  L-histidinol phosphate + H2O = L-histidinol + phosphate [RHEA:14465]
